AGORA2 Pseudoxanthomonas mexicana CCH9 G4: Fatty acid oxidation
Organism: Pseudoxanthomonas mexicana CCH9 G4
7 reactions and 4 genes.
Reactions are grouped by the subsystem they have in other AGORA2 strains.

1. acetyl-CoA C-acyltransferase (butanoyl-CoA) (r) (ACACT2r), EC 2.3.1.16
   Acetyl-CoA + Butanoyl-CoA <-> 3-Oxohexanoyl-CoA + Coenzyme A  (cytoplasm)
   Genes: AX730_RS10870 or AX730_RS11415 or AX730_RS15765 or AX730_RS11415 or AX730_RS15765 or AX730_RS10870

2. acetyl-CoA C-acyltransferase (hexanoyl-CoA) (r) (ACACT3r), EC 2.3.1.16
   Acetyl-CoA + Hexanoyl-CoA (n-C6:0CoA) <-> 3-Oxooctanoyl-CoA + Coenzyme A  (cytoplasm)
   Genes: AX730_RS11415 or AX730_RS15765 or AX730_RS10870

3. acetyl-CoA C-acyltransferase (octanoyl-CoA) (r) (ACACT4r), EC 2.3.1.16
   Acetyl-CoA + Octanoyl-CoA (n-C8:0CoA) <-> 3-Oxodecanoyl-CoA + Coenzyme A  (cytoplasm)
   Genes: AX730_RS10870 or AX730_RS15765 or AX730_RS11415

4. acetyl-CoA C-acyltransferase (decanoyl-CoA) (r) (ACACT5r), EC 2.3.1.16
   Acetyl-CoA + Decanoyl-CoA (n-C10:0CoA) <-> 3-Oxododecanoyl-CoA + Coenzyme A  (cytoplasm)
   Genes: AX730_RS11415 or AX730_RS15765 or AX730_RS10870

5. acetyl-CoA C-acyltransferase (dodecanoyl-CoA) (r) (ACACT6r), EC 2.3.1.16
   Acetyl-CoA + Dodecanoyl-CoA (n-C12:0CoA) <-> 3-Oxotetradecanoyl-CoA + Coenzyme A  (cytoplasm)
   Genes: AX730_RS10870 or AX730_RS11415 or AX730_RS15765

6. acetyl-CoA C-acyltransferase (tetradecanoyl-CoA) (r) (ACACT7r), EC 2.3.1.16
   Acetyl-CoA + Tetradecanoyl-CoA (n-C14:0CoA) <-> 3-oxopalmitoyl-CoA(4-) + Coenzyme A  (cytoplasm)
   Genes: AX730_RS10870 or AX730_RS11415 or AX730_RS15765

7. Malonyl Coenzyme A-Acp Transacylase (MCOATA), EC 2.3.1.85
   acyl carrier protein + Malonyl-CoA <-> Coenzyme A + Malonyl-[acyl-carrier protein]  (cytoplasm)
   Genes: AX730_RS05705

Genes: AX730_RS10870, AX730_RS11415, AX730_RS15765, AX730_RS05705